Organism: Mus musculus
Source: Rat Genome Database disease ontology annotations
Evidence codes: ISO sequence orthology

Genes annotated directly (2):
- Cr2 (complement receptor 2): ISO from ClinVar PMID:25741868
- Tnfrsf13b (tumor necrosis factor receptor superfamily, member 13b): ISO from OMIM; ISO from ClinVar PMID:1600708

Disease: common variable immunodeficiency 2
A common variable immunodeficiency that has material basis in heterozygous, homozygous, or compound heterozygous mutation in the TNFRSF13B gene, which encodes the transmembrane activator and CAML interactor (TACI), on chromosome 17p11.2.
Identifier: DOID:0081145
Synonyms: antibody deficiency due to TACI defect; CVID2; HYPOGAMMAGLOBULINEMIA DUE TO TACI DEFICIENCY
Parent terms: is a autosomal dominant disease; is a autosomal recessive disease; is a common variable immunodeficiency
